Organism: Arabidopsis thaliana

Ligands in cell-cell communication lists:
RALFL24 (Protein RALF-like 24): listed by PlantPhoneDB; from STRING
RALFL32 (Protein RALF-like 32): listed by PlantPhoneDB; from STRING
RALFL33 (Protein RALF-like 33): listed by PlantPhoneDB; from STRING

Receptor: RTFL21